One subsystem of AGORA2 Roseburia faecis ERR2230155, a genome-scale metabolic model of Roseburia faecis ERR2230155, version 2.01: 10 reactions and 8 genes.

reaction | equation | compartment | EC | gene rule | PMID
acyl-carrier protein synthase | apoprotein + CoA → acyl carrier protein + H+ + adenosine 3,5-bismonophosphate(4-) | cytosol | 2.7.8.7 | - | -
3-methyl-2-oxobutanoate hydroxymethyltransferase | 3-methyl-2-oxobutanoate + H2O + 5,10-Methylenetetrahydrofolate → 2-Dehydropantoate + 5,6,7,8-Tetrahydrofolate | cytosol | 2.1.2.11 | ERR2230155.contigs.RAST.CDS.853 | -
2 dehydropantoate 2 reductase | 2-Dehydropantoate + H+ + NADPH ⇌ NADP+ + (R)-Pantoate | cytosol | 1.1.1.169 | ERR2230155.contigs.RAST.CDS.3229 or ERR2230155.contigs.RAST.CDS.592 | -
pantothenate synthase | beta-alanine + ATP + (R)-Pantoate → AMP + H+ + (R)-Pantothenate + Diphosphate | cytosol | 6.3.2.1 | ERR2230155.contigs.RAST.CDS.854 | -
Pantothenate Kinase | ATP + (R)-Pantothenate → D-4-Phosphopantothenate + ADP + H+ | cytosol | 2.7.1.33 | ERR2230155.contigs.RAST.CDS.1043 | -
Phosphopantothenate-Cysteine Ligase | D-4-Phosphopantothenate + ATP + L-cysteine → N-((R)-4-Phosphopantothenoyl)-L-cysteine + AMP + H+ + Diphosphate | cytosol | 6.3.2.-, 6.3.2.5 | ERR2230155.contigs.RAST.CDS.3664 | -
Phosphopantothenoylcysteine Decarboxylase | N-((R)-4-Phosphopantothenoyl)-L-cysteine + H+ → CO2 + Pantetheine 4-phosphate | cytosol | 4.1.1.36 | ERR2230155.contigs.RAST.CDS.3664 and ERR2230155.contigs.RAST.CDS.3664 | -
Phosphopantetheine Adenylyltransferase (Ec 2.7.7.3) | ATP + H+ + Pantetheine 4-phosphate → Dephospho-CoA + Diphosphate | cytosol | - | ERR2230155.contigs.RAST.CDS.1881 | -
Dephospho Coenzyme A Kinase | ATP + Dephospho-CoA → ADP + CoA + H+ | cytosol | 2.7.1.24 | ERR2230155.contigs.RAST.CDS.1494 | -
(R)-4-Phosphopantothenate:L-Cysteine Ligase Ec:6.3.2.5 | D-4-Phosphopantothenate + CTP + L-cysteine → N-((R)-4-Phosphopantothenoyl)-L-cysteine + CMP + H+ + Diphosphate | cytosol | 6.3.2.5 | ERR2230155.contigs.RAST.CDS.3664 | -

Genes: ERR2230155.contigs.RAST.CDS.1494, ERR2230155.contigs.RAST.CDS.3229, ERR2230155.contigs.RAST.CDS.592, ERR2230155.contigs.RAST.CDS.853, ERR2230155.contigs.RAST.CDS.854, ERR2230155.contigs.RAST.CDS.1043, ERR2230155.contigs.RAST.CDS.3664, ERR2230155.contigs.RAST.CDS.1881

Subsystem: CoA synthesis